# Protein biosynthesis > aminoacyl-tRNA synthetase activities > glycine-tRNA ligase

Organism: Glycine max
Source: MapMan bin assignment (PLAZA 5.0)

Genes assigned to this bin (2):
- LOC100787365 (glycine--tRNA ligase, chloroplastic/mitochondrial 2)
- LOC100810476 (glycine--tRNA ligase, mitochondrial 1)

Identifier: 17.2.9
Parent bin: Protein biosynthesis > aminoacyl-tRNA synthetase activities
